Organism: Methanofollis formosanus. Proteins placed by automatic annotation (unreviewed entries).

Sub-pathway: glycine from L-serine
Step 1 of 1: glycine hydroxymethyltransferase (EC 2.1.2.1). Genes: glyA (E2N92_09665, A0A8G1EGD2)
  (6R)-5,10-methylene-5,6,7,8-tetrahydrofolate + glycine + H2O = (6S)-5,6,7,8-tetrahydrofolate + L-serine [RHEA:15481]

Pathway: glycine biosynthesis (amino-acid biosynthesis) in Methanofollis formosanus.
